pyrimidine deoxyribonucleotides dephosphorylation

Organism: Ruegeria pomeroyi DSS-3
Source: RPOM246200Cyc 24.0 (computationally predicted pathway/genome database)

Steps:
1. 5-hydroxy-CTP + H2O => 5-hydroxy-CMP + diphosphate + H+ (EC 3.6.1; RXN-14188)
   no enzyme is linked to this step in the database
2. dUTP + H2O => H+ + dUMP + diphosphate (EC 3.6.1.23, 3.6.1.9; DUTP-PYROP-RXN)
   enzyme: nucleoside triphosphate pyrophosphohydrolase, encoded by SPO_RS12540
   enzyme: deoxyuridine 5'-triphosphate nucleotidohydrolase, encoded by SPO_RS02070
3. dCTP + H2O => H+ + dCMP + diphosphate (EC 3.6.1.9, 3.6.1.12, 3.6.1.65; DCTP-PYROPHOSPHATASE-RXN)
   enzyme: nucleoside triphosphate pyrophosphohydrolase, encoded by SPO_RS12540

Genes (3): SPO_RS12540, SPO_RS02070, SPO_RS00305

Identifier: PWY-7206
Pathway class: Metabolic Clusters; Pyrimidine Deoxyribonucleoside Degradation
Evidence: computational
